EMBL GEMs Desulfobulbus mediterraneus DSM 13871: Transport, Outer Membrane
Organism: Desulfobulbus mediterraneus DSM 13871
20 reactions and 11 genes.
The model file names no subsystems; reactions are grouped by the subsystem or pathway that their identifiers have in BiGG, VMH, KEGG or MetaCyc, so a group may be only a fragment of its pathway.

1. 3-methylbutanoic acid transport via diffusion (extracellular to periplasm) (3MBtex)
   3-Methylbutanoic acid [extracellular space] <-> 3-Methylbutanoic acid [periplasm]
   Genes: WP_028584613.1 or WP_084456807.1

2. 4-Hydroxybenzoate transport (extracellular) (4HBZtex)
   4-Hydroxybenzoate [extracellular space] <-> 4-Hydroxybenzoate [periplasm]
   Genes: WP_028584613.1 or WP_084456807.1

3. Fatty acid (dodecanoate) transport via facilitated irreversible diffusion (extracellular to periplasm) (DDCAtexi)
   Dodecanoate (n-C12:0) [extracellular space] -> Dodecanoate (n-C12:0) [periplasm]
   Genes: WP_084456474.1

4. Guanine transport via diffusion (extracellular to periplasm) (GUAtex)
   Guanine [extracellular space] <-> Guanine [periplasm]
   Genes: WP_028584613.1 or WP_084456807.1

5. Hexadecanoate transport via facilitated irreversible diffusion (extracellular to periplasm) (HDCAtexi)
   Hexadecanoate (n-C16:0) [extracellular space] -> Hexadecanoate (n-C16:0) [periplasm]
   Genes: WP_084456474.1

6. Hexadecenoate transport via facilitated irreversible diffusion (extracellular to periplasm) (HDCEAtexi)
   Hexadecenoate (n-C16:1) [extracellular space] -> Hexadecenoate (n-C16:1) [periplasm]
   Genes: WP_084456474.1

7. 4-hydroxyphenylacetate transport via diffusion (extracellular to periplasm) (HPAtex)
   4-Hydroxyphenylacetate [extracellular space] <-> 4-Hydroxyphenylacetate [periplasm]

8. Isobutyrate transport via diffusion (extracellular to periplasm) (IBTtex)
   Isobutyrate [extracellular space] <-> Isobutyrate [periplasm]
   Genes: WP_028584613.1 or WP_084456807.1

9. KDO(2)-lipid IV A transport via vector (periplasm to extracellular) (K2L4Atex)
   KDO(2)-lipid IV(A) [periplasm] -> KDO(2)-lipid IV(A) [extracellular space]

10. Octadecanoate transport via facilitated irreversible diffusion (extracellular to periplasm) (OCDCAtexi)
   Octadecanoate (n-C18:0) [extracellular space] -> Octadecanoate (n-C18:0) [periplasm]
   Genes: WP_084456474.1

11. Octadecenoate (n-C18:1) transport via facilitated irreversible diffusion (extracellular to periplasm) (OCDCEAtexi)
   Octadecenoate (n-C18:1) [extracellular space] -> Octadecenoate (n-C18:1) [periplasm]
   Genes: WP_084456474.1

12. Oxalate:Formate antiporter (extracellular to periplasm) (OXFOtex)
   Oxalate [extracellular space] <-> Oxalate [periplasm]
   Genes: WP_028584613.1 or WP_084456807.1

13. Salmochelin S4 Fe III transport via ton system extracellular (SALCHS4FEtonex)
   H+ [periplasm] + Salmochelin-S4-Fe-III [extracellular space] -> H+ [cytosol] + Salmochelin-S4-Fe-III [periplasm]
   Genes: WP_028584265.1 and WP_028584266.1 and WP_051305459.1 and WP_051305753.1

14. Toluene  outer membrane porin transport (TOLtex)
   Toluene [extracellular space] <-> Toluene [periplasm]
   Genes: WP_028584613.1 or WP_084456807.1

15. Tetradecanoate transport via facilitated irreversible diffusion (extracellular to periplasm) (TTDCAtexi)
   Tetradecanoate (n-C14:0) [extracellular space] -> Tetradecanoate (n-C14:0) [periplasm]
   Genes: WP_084456474.1

16. Tetradecenoate transport via facilitated irreversible diffusion (extracellular to periplasm) (TTDCEAtexi)
   Tetradecenoate (n-C14:1) [extracellular space] -> Tetradecenoate (n-C14:1) [periplasm]
   Genes: WP_084456474.1

17. Novobiocin transport via diffusion (extracellular to periplasm) (NOVBCNtex)
   Novobiocin [extracellular space] <-> Novobiocin [periplasm]
   Genes: none (spontaneous)

18. Novobiocin transport via TolC system (NOVBCNtpp)
   H+ [periplasm] + Novobiocin [periplasm] -> H+ [cytosol] + Novobiocin [extracellular space]
   Genes: (WP_035246396.1 and WP_035247747.1 and WP_084456776.1) or (WP_035246396.1 and WP_084456452.1 and WP_084456776.1)

19. Rifampin transport via diffusion (extracellular to periplasm) (RFAMPtex)
   Rifampin [extracellular space] <-> Rifampin [periplasm]
   Genes: none (spontaneous)

20. Rifampin transport via TolC system (RFAMPtpp)
   H+ [periplasm] + Rifampin [periplasm] -> H+ [cytosol] + Rifampin [extracellular space]
   Genes: (WP_035246396.1 and WP_035247747.1 and WP_084456776.1) or (WP_035246396.1 and WP_084456452.1 and WP_084456776.1)

Genes: WP_028584613.1, WP_084456807.1, WP_084456474.1, WP_035246396.1, WP_035247747.1, WP_084456776.1, WP_084456452.1, WP_028584265.1, WP_028584266.1, WP_051305459.1, WP_051305753.1